# Tryptophan metabolism - Saccharomycodes ludwigii
KEGG pathway slud00380
Organism: Saccharomycodes ludwigii (Eukaryotes > Fungi > Ascomycetes > Saccharomycetes)
The steps and any description are KEGG's general ones. This genome's genes are matched to them by orthology.
Class: Metabolism > Amino acid metabolism

[Reactions]
  3-Hydroxyanthranilate => Cinnavalininate. 2 3-Hydroxyanthranilate + 4 Oxygen <=> Cinnavalininate + 2 Superoxide + 2 Hydrogen peroxide + 2 H+ (R02670, EC 1.11.1.6). Catalysed by catalase: SCDLUD_001962, SCDLUD_002491.
  Indole-3-acetaldehyde => Indole-3-acetate. Indole-3-acetaldehyde + NAD+ + H2O <=> Indole-3-acetate + NADH + H+ (R02678, EC 1.2.1.3). Catalysed by aldehyde dehydrogenase (NAD+): SCDLUD_000327, SCDLUD_002003, SCDLUD_002694, SCDLUD_002695, SCDLUD_002696, SCDLUD_003805, SCDLUD_004001, SCDLUD_004956.
  (Indol-3-yl)acetamide => Indole-3-acetate. (Indol-3-yl)acetamide + H2O <=> Indole-3-acetate + Ammonia (R03096, EC 3.5.1.4). Catalysed by amidase: SCDLUD_001579, SCDLUD_003734.
  3-Indoleacetonitrile => Indole-3-acetate. 3-Indoleacetonitrile + 2 H2O <=> Indole-3-acetate + Ammonia (R03093, EC 3.5.5.1). Catalysed by nitrilase: SCDLUD_001162.
  L-Kynurenine => 4-(2-Aminophenyl)-2,4-dioxobutanoate. L-Kynurenine + 2-Oxoglutarate <=> 4-(2-Aminophenyl)-2,4-dioxobutanoate + L-Glutamate (R01956, EC 2.6.1.7). Catalysed by kynurenine aminotransferase: SCDLUD_003561.
  3-Hydroxy-L-kynurenine => 4-(2-Amino-3-hydroxyphenyl)-2,4-dioxobutanoate. 3-Hydroxy-L-kynurenine + 2-Oxoglutarate <=> 4-(2-Amino-3-hydroxyphenyl)-2,4-dioxobutanoate + L-Glutamate (R04171, EC 2.6.1.7). Catalysed by kynurenine aminotransferase: SCDLUD_003561.
  2-Oxoadipate => Glutaryl-CoA. 2-Oxoadipate + CoA + NAD+ <=> Glutaryl-CoA + CO2 + NADH + H+ (R01933, EC 1.2.1.-). Catalysed by dihydrolipoyl dehydrogenase: SCDLUD_000692; 2-oxoglutarate dehydrogenase E2 component (dihydrolipoamide succinyltransferase): SCDLUD_001772.
  Acetoacetyl-CoA => Acetyl-CoA. 2 Acetyl-CoA <=> CoA + Acetoacetyl-CoA (R00238, EC 2.3.1.9). Catalysed by acetyl-CoA C-acetyltransferase: SCDLUD_001947.
  5-Hydroxyindoleacetaldehyde => 5-Hydroxyindoleacetate. 5-Hydroxyindoleacetaldehyde + NAD+ + H2O <=> 5-Hydroxyindoleacetate + H+ + NADH (R04903, EC 1.2.1.3). Catalysed by aldehyde dehydrogenase (NAD+): SCDLUD_000327, SCDLUD_002003, SCDLUD_002694, SCDLUD_002695, SCDLUD_002696, SCDLUD_003805, SCDLUD_004001, SCDLUD_004956.

[Other genes on the map]
  SCDLUD_001488: hypothetical protein [K00838; EC 2.6.1.57, 2.6.1.39, 2.6.1.27, 2.6.1.5]
  SCDLUD_002357: hypothetical protein [K00838; EC 2.6.1.57, 2.6.1.39, 2.6.1.27, 2.6.1.5]
